# Oxidative phosphorylation - Brevibacillus brevis
KEGG pathway bbe00190
Organism: Brevibacillus brevis (Prokaryotes > Bacteria > Bacilli > Brevibacillus)
The steps and any description are KEGG's general ones. This genome's genes are matched to them by orthology.
Class: Metabolism > Energy metabolism

Reactions:
  Succinate + Quinone => Fumarate + Hydroquinone. Quinone + Succinate <=> Hydroquinone + Fumarate (R02164, EC 1.3.5.1). Catalysed by succinate dehydrogenase flavoprotein subunit: sdhA (BBR47_16840); succinate dehydrogenase iron-sulfur subunit: sdhB (BBR47_16850); succinate dehydrogenase cytochrome b subunit: sdhC (BBR47_16830).
  Ubiquinone + NADH + H+ => Ubiquinol + NAD+. Ubiquinone + NADH + H+ + 4 H+ <=> Ubiquinol + NAD+ + 4 H+ (R11945, EC 7.1.1.2). Catalysed by NADH-quinone oxidoreductase subunit A: nuoA (BBR47_54450); NADH-quinone oxidoreductase subunit B: nuoB (BBR47_54440); NADH-quinone oxidoreductase subunit C: nuoC (BBR47_54430); NADH-quinone oxidoreductase subunit D: nuoD (BBR47_54420); NADH-quinone oxidoreductase subunit H: nuoH (BBR47_54410); NADH-quinone oxidoreductase subunit I: nuoI (BBR47_54400); NADH-quinone oxidoreductase subunit J: nuoJ (BBR47_54390); NADH-quinone oxidoreductase subunit K: nuoK (BBR47_54380); NADH-quinone oxidoreductase subunit L: nuoL (BBR47_54370); NADH-quinone oxidoreductase subunit M: nuoM (BBR47_54360); NADH-quinone oxidoreductase subunit N: nuoN (BBR47_54350).

Other genes on the map:
  ndh (BBR47_18520): NADH dehydrogenase [K03885; EC 1.6.5.9]
  yumB (BBR47_47560): putative NADH dehydrogenase [K03885; EC 1.6.5.9]
  qcrA (BBR47_24890): menaquinol-cytochrome c reductase iron-sulfur subunit [K03886; EC 7.1.1.8]
  qcrB (BBR47_24900): menaquinol-cytochrome c reductase cytochrome b subunit [K03887; EC 7.1.1.8]
  qcrC (BBR47_24910): menaquinol-cytochrome c reductase cytochrome b/c subunit [K03888; EC 7.1.1.8]
  ctaB (BBR47_27000): protoheme IX farnesyltransferase [K02257; EC 2.5.1.141]
  ctaB (BBR47_49810): protoheme IX farnesyltransferase [K02257; EC 2.5.1.141]
  qoxD (BBR47_11950): quinol oxidase polypeptide IV [K02300]
  cyoD (BBR47_51740): probable quinol oxidase polypeptide IV [K02300]
  ctaF (BBR47_50080): cytochrome c oxidase polypeptide IVB [K02277; EC 7.1.1.9]
  ctaE (BBR47_50090): cytochrome c oxidase polypeptide III [K02276; EC 7.1.1.9]
  cbaA (BBR47_04030): probable bo3-type cytochrome c oxidase [K02274; EC 7.1.1.9]
  ctaD (BBR47_50100): cytochrome c oxidase polypeptide I [K02274; EC 7.1.1.9]
  cbaB (BBR47_04020): probable bo3-type cytochrome c oxidase [K02275; EC 7.1.1.9]
  BBR47_47620: conserved hypothetical protein [K02275; EC 7.1.1.9]
  ctaC (BBR47_50110): cytochrome c oxidase polypeptide II precursor [K02275; EC 7.1.1.9]
  ctaA (BBR47_49800): cytochrome aa3 controlling protein [K02259; EC 1.17.99.9]
  qoxB (BBR47_11930): quinol oxidase polypeptide I [K02827; EC 7.1.1.5]
  cyoB (BBR47_51760): quinol oxidase polypeptide I [K02827; EC 7.1.1.5]
  qoxA (BBR47_11920): quinol oxidase polypeptide II [K02826; EC 7.1.1.5]
  qoxC (BBR47_11940): quinol oxidase polypeptide III [K02299]
  cyoC (BBR47_51750): quinol oxidase polypeptide III [K02299]
  cyoA (BBR47_51770): quinol oxidase polypeptide II precursor [K02297; EC 7.1.1.3]
  cbdA (BBR47_03660): cytochrome d oxidase subunit I [K00425; EC 7.1.1.7]
  cydA (BBR47_45980): cytochrome d ubiquinol oxidase subunit I [K00425; EC 7.1.1.7]
  cbdB (BBR47_03650): cytochrome bd-I oxidase subunit II [K00426; EC 7.1.1.7]
  cydB (BBR47_45970): cytochrome d ubiquinol oxidase subunit II [K00426; EC 7.1.1.7]
  atpA (BBR47_54500): ATP synthase alpha chain [K02111; EC 7.1.2.2, 7.2.2.1]
  atpD (BBR47_54480): ATP synthase beta chain [K02112; EC 7.1.2.2, 7.2.2.1]
  atpG (BBR47_54490): ATP synthase gamma chain [K02115]
  atpH (BBR47_54510): ATP synthase delta chain [K02113]
  atpC (BBR47_54470): ATP synthase epsilon chain [K02114]
  atpB (BBR47_54540): ATP synthase A chain [K02108]
  atpF (BBR47_54520): ATP synthase B chain [K02109]
  atpE (BBR47_54530): ATP synthase C chain [K02110]
  ppaC (BBR47_39440): manganese-dependent inorganic pyrophosphatase [K15986; EC 3.6.1.1]
  ppaX (BBR47_55590): pyrophosphatase [K06019; EC 3.6.1.1]

Modules complete in this genome:
  Cytochrome bc1 complex respiratory unit (M00151)
  Cytochrome c oxidase, prokaryotes (M00155)
  F-type ATPase, prokaryotes and chloroplasts (M00157)
